Creatine biosynthesis in Chauna torquata

Class: Amine and polyamine biosynthesis. Proteins placed by automatic annotation (unreviewed entries).

Sub-pathway: creatine from L-arginine and glycine
Step 1 of 2: glycine amidinotransferase (EC 2.1.4.1). Genes: Gatm (CHATOR_R05816, A0A7L0K130)
  L-arginine + glycine = guanidinoacetate + L-ornithine [RHEA:13201]
